A KEGG organism pathway
Organism: Candidatus Nitronauta litoralis (Prokaryotes > Bacteria > Nitrospinota > Nitronauta)
Projected from a reference pathway through KEGG orthologs, so not all of it need apply to this organism.
Only part of this genome's gene assignments is listed here.

Reactions:
* Homogentisate => 4-Maleylacetoacetate. Homogentisate + Oxygen <=> 4-Maleylacetoacetate (R02519, EC 1.13.11.5). Catalysed by homogentisate 1,2-dioxygenase: G3M70_06840.

The pathway described above: Styrene degradation - Candidatus Nitronauta litoralis
KEGG pathway nli00643
Class: Metabolism > Xenobiotics biodegradation and metabolism
